Lipids in Streptomyces griseoruber NRRL B 1818
Subsystem of EMBL GEMs Streptomyces griseoruber NRRL B 1818, a genome-scale metabolic model of Streptomyces griseoruber NRRL B 1818. It holds 6 reactions and 7 genes.
The model file names no subsystems; reactions are grouped by the subsystem or pathway that their identifiers have in BiGG, VMH, KEGG or MetaCyc, so a group may be only a fragment of its pathway.

reaction | equation | compartment | EC | gene rule | PMID
ACACT5r_1: Acetyl CoA C acyltransferase  decanoyl CoA | Acetyl-CoA + Decanoyl CoA <=> 3-Oxododecanoyl-CoA + CoA | cytosol | 2.3.1.16 | WP_055631696.1 | -
ACACT6r_1: Acetyl CoA C acyltransferase  dodecanoyl CoA | Acetyl-CoA + Dodecanoyl CoA n C120CoA <=> 3-Oxotetradecanoyl-CoA + CoA | cytosol | - | WP_055631696.1 | -
ACOAD20: Acyl CoA dehydrogenase  2 methylbutnoyl CoA | O2 + 2 2-Methylbutanoyl-CoA => 2 H2O + 2 Trans-2-Methylbut-2-enoyl-CoA | cytosol | 1.3.99.2 | WP_055632290.1 or WP_055632842.1 | -
ACOAD4_1: Acyl CoA dehydrogenase  decanoyl CoA | NAD+ + Decanoyl CoA <=> Trans-Dec-2-enoyl-CoA + H+ + NADH | cytosol | 1.1.1, 1.3.99.3 | WP_055634398.1 or WP_055634858.1 | -
ACOAD5_1: Acyl CoA dehydrogenase  dodecanoyl CoA | NAD+ + Dodecanoyl CoA n C120CoA <=> H+ + NADH + Trans Dodec 2 enoyl CoA | cytosol | - | WP_055634398.1 or WP_055634858.1 | -
KAS2: B-ketoacyl synthetase (n-C14:0) | Acetyl-CoA + 17 H+ + 6 Malonyl-CoA + 12 NADPH => 6 CO2 + 7 CoA + 5 H2O + 12 NADP+ + Tetradecanoate (n-C14:0) | cytosol | 2.3.1.41 | WP_055633000.1 and WP_055633946.1 | -